trehalose biosynthesis I

Organism: Zea mays Ki11
Source: MaizeGDB_E2P2_Ki11 E2P2 pathway table (computationally predicted pathway/genome database)

Identifier: TRESYN-PWY
Synonyms: trehalose biosynthesis
Pathway class: Trehalose Biosynthesis
Linked pathways: α,α-trehalose -> trehalose degradation II (cytosolic)
Evidence in the reference record: experimental

Summary (from the reference record of this pathway):
General Information: α,α-trehalose is a disaccharide widespread among microorganisms and invertebrates [PMID 4377836], where it plays a role in stress protection, particularly with regard to desiccation, freezing, and heat stress [PMID 2256682, 9302019]. Until recently, it was thought that plants did not produce trehalose. However, using GC-MS and NMR analysis, trehalose was shown to be produced in Arabidopsis [PMID 11520870]. In fact, an Arabidopsis mutant with a T-DNA insertion disrupting AtTPS1 is embryo lethal, indicating that trehalose synthesis plays an essential role in plants [PMID 11851922]. The biosynthesis pathway is the same for all species and comprises two steps: the formation of α,α-trehalose 6-phosphate from glucose and glucose 6-phosphate by a trehalose-6-phosphate synthase (TPS) and the conversion of this compound into trehalose by a trehalose-phosphatase (TPP). In Arabidopsis, a large number of genes were shown to be structurally related to both TPSs and TPPs [PMID 11701378], however, only a handful have been shown so far to possess those activities [PMID 11520870].

Steps:
1. UDP-α-D-glucose + D-glucopyranose 6-phosphate => α,α-trehalose 6-phosphate + UDP + H+ (EC 2.4.1.15; TREHALOSE6PSYN-RXN)
   enzyme: alpha,alpha-trehalose-phosphate synthase (UDP-forming), encoded by Zm00030ab009610, Zm00030ab040790, Zm00030ab042430, Zm00030ab069280, Zm00030ab074440, Zm00030ab092900, Zm00030ab098820, Zm00030ab105370, Zm00030ab151020, Zm00030ab151030, Zm00030ab153200, Zm00030ab153210, Zm00030ab177160, Zm00030ab179090, Zm00030ab187300, Zm00030ab187310, Zm00030ab193190, Zm00030ab193620, Zm00030ab196150, Zm00030ab209540, Zm00030ab237050, Zm00030ab241960, Zm00030ab259250, Zm00030ab294020, Zm00030ab297520, Zm00030ab312730, Zm00030ab313400, Zm00030ab318330, Zm00030ab333880, Zm00030ab333890, Zm00030ab355970, Zm00030ab364490, Zm00030ab373250
2. α,α-trehalose 6-phosphate + H2O => α,α-trehalose + phosphate (EC 3.1.3.12; TREHALOSEPHOSPHA-RXN)
   enzyme: trehalose-phosphatase, encoded by Zm00030ab009610, Zm00030ab018560, Zm00030ab042320, Zm00030ab042430, Zm00030ab092900, Zm00030ab098540, Zm00030ab098820, Zm00030ab104980, Zm00030ab105370, Zm00030ab109740, Zm00030ab122380, Zm00030ab151030, Zm00030ab153200, Zm00030ab153210, Zm00030ab179040, Zm00030ab179090, Zm00030ab193190, Zm00030ab195310, Zm00030ab241960, Zm00030ab251380, Zm00030ab256860, Zm00030ab259250, Zm00030ab297520, Zm00030ab312310, Zm00030ab313400, Zm00030ab330090, Zm00030ab330100, Zm00030ab374810, Zm00030ab393840

Genes (48): Zm00030ab009610, Zm00030ab040790, Zm00030ab042430, Zm00030ab069280, Zm00030ab074440, Zm00030ab092900, Zm00030ab098820, Zm00030ab105370, Zm00030ab151020, Zm00030ab151030, Zm00030ab153200, Zm00030ab153210, Zm00030ab177160, Zm00030ab179090, Zm00030ab187300, Zm00030ab187310, Zm00030ab193190, Zm00030ab193620, Zm00030ab196150, Zm00030ab209540, Zm00030ab237050, Zm00030ab241960, Zm00030ab259250, Zm00030ab294020, Zm00030ab297520, Zm00030ab312730, Zm00030ab313400, Zm00030ab318330, Zm00030ab333880, Zm00030ab333890, Zm00030ab355970, Zm00030ab364490, Zm00030ab373250, Zm00030ab018560, Zm00030ab042320, Zm00030ab098540, Zm00030ab104980, Zm00030ab109740, Zm00030ab122380, Zm00030ab179040, Zm00030ab195310, Zm00030ab251380, Zm00030ab256860, Zm00030ab312310, Zm00030ab330090, Zm00030ab330100, Zm00030ab374810, Zm00030ab393840
